Alpha-ribazole biosynthesis in Emiliania huxleyi CCMP1516

Class: Nucleoside biosynthesis. Proteins placed by automatic annotation (unreviewed entries).

Sub-pathway: alpha-ribazole from 5,6-dimethylbenzimidazole
Step 1 of 2: nicotinate-nucleotide--dimethylbenzimidazole phosphoribosyltransferase (EC 2.4.2.21). Genes: EMIHUDRAFT_210261 (A0A0D3IZR2)
  5,6-dimethylbenzimidazole + nicotinate beta-D-ribonucleotide = alpha-ribazole 5'-phosphate + nicotinate + H(+) [RHEA:11196]
